Redox homeostasis > ascorbate-based redox regulation > ascorbate metabolism > L-galactose biosynthesis pathway > GDP-L-galactose phosphorylase (VTC2/5)
Zoysia japonica ssp. nagirizaki, MapMan bin assignment (PLAZA 5.0)

Identifier: 10.5.6.1.5
Parent bin: Redox homeostasis > ascorbate-based redox regulation > ascorbate metabolism > L-galactose biosynthesis pathway

Genes assigned to this bin (2):
- Zjn_sc00028.1.g00830.1.sm.mkhc
- Zjn_sc00097.1.g00180.1.sm.mkhc
